Organism: Vitreoscilla filiformis ATCC 15551, genome GCF_002222655.1 (Betaproteobacteria); 12 of 12 orthologous groups of one pathway present.

- ArgA, N-acetylglutamate synthase (COG1246; EC 2.3.1.1): VITFI_RS11265 (WP_089417038.1, 446 aa)
- ArgJ, Glutamate N-acetyltransferase (ornithine transacetylase) (COG1364; EC 2.3.1.1;EC 2.3.1.35): VITFI_RS01015 (WP_089415411.1, 409 aa)
- ArgB, N-acetylglutamate kinase (COG0548; EC 2.7.2.8): VITFI_RS00960 (WP_089415401.1, 303 aa), VITFI_RS11265 (WP_089417038.1, 446 aa)
- ArgC, N-acetyl-gamma-glutamylphosphate reductase (COG0002; EC 1.2.1.38): VITFI_RS00125 (WP_089415269.1, 313 aa)
- ArgD, Acetylornithine aminotransferase (COG0160; EC 2.6.1.11): VITFI_RS15230 (WP_198301779.1, 421 aa)
- ArgD, Acetylornithine aminotransferase (COG4992; EC 2.6.1.11;EC 2.6.1.17): VITFI_RS12665 (WP_089417270.1, 399 aa)
- ArgE, Acetylornithine deacetylase (COG0624; EC 3.5.1.16): VITFI_RS07445 (WP_089418030.1, 491 aa), VITFI_RS09110 (WP_089416683.1, 381 aa), VITFI_RS09870 (WP_232476562.1, 600 aa), VITFI_RS09875 (WP_089416808.1, 414 aa)
- CarA, Carbamoylphosphate synthase small subunit (COG0505; EC 6.3.5.5): VITFI_RS08980 (WP_198301384.1, 384 aa)
- CarB, Carbamoylphosphate synthase large subunit (COG0458; EC 6.3.5.5): VITFI_RS08990 (WP_089416664.1, 1088 aa)
- ArgF, Ornithine carbamoyltransferase (COG0078; EC 2.1.3.3): VITFI_RS12670 (WP_198301466.1, 313 aa)
- ArgG, Argininosuccinate synthase (COG0137; EC 6.3.4.5): VITFI_RS06730 (WP_089416324.1, 445 aa)
- ArgH, Argininosuccinate lyase (COG0165; EC 4.3.2.1): VITFI_RS14960 (WP_089417653.1, 477 aa)

Pathway or system: Arginine biosynthesis.
